Vesicle trafficking > post-Golgi trafficking > vesicle tethering > HOPS/CORVET tethering complexes > HOPS-specific component VPS39
Allium sativum, MapMan bin assignment (PLAZA 5.0)

Identifier: 22.3.4.9.5
Parent bin: Vesicle trafficking > post-Golgi trafficking > vesicle tethering > HOPS/CORVET tethering complexes

Genes assigned to this bin (8):
- Asa6G00953
- Asa8G04327
- Asa7G01356
- Asa6G03789
- Asa2G03746
- Asa8G01021
- Asa1G02662
- Asa8G04326
